A KEGG organism pathway
Organism: Anomalospiza imberbis (cuckoo-finch) (Eukaryotes > Animals > Birds > Passeriformes)
Projected from a reference pathway through KEGG orthologs, so not all of it need apply to this organism.
Only part of this genome's gene assignments is listed here.

## Reaction sequence 1
(1) Choline => Choline phosphate. ATP + Choline <=> ADP + Choline phosphate (R01021, EC 2.7.1.32). Catalysed by choline/ethanolamine kinase: CHKB (137473557), CHKA (137475936).
(2) Choline phosphate => CDP-choline. CTP + Choline phosphate <=> Diphosphate + CDP-choline (R01890, EC 2.7.7.15). Catalysed by choline-phosphate cytidylyltransferase: PCYT1B (137468285), PCYT1A (137479916).
(3) CDP-choline => Phosphatidylcholine. CDP-choline + 1,2-Diacyl-sn-glycerol <=> CMP + Phosphatidylcholine (R01321, EC 2.7.8.2). Catalysed by choline/ethanolamine phosphotransferase: CEPT1 (137462626).

## Reaction sequence 2
(1) Ethanolamine => Ethanolamine phosphate. ATP + Ethanolamine <=> ADP + Ethanolamine phosphate (R01468, EC 2.7.1.82). Catalysed by ethanolamine kinase: ETNK2 (137462611), ETNK1 (137474196); choline/ethanolamine kinase: CHKB, CHKA.
(2) Ethanolamine phosphate => CDP-ethanolamine. CTP + Ethanolamine phosphate <=> Diphosphate + CDP-ethanolamine (R02038, EC 2.7.7.14). Catalysed by ethanolamine-phosphate cytidylyltransferase: PCYT2 (137485353).
(3) CDP-ethanolamine => Phosphatidylethanolamine. CDP-ethanolamine + 1,2-Diacyl-sn-glycerol <=> CMP + Phosphatidylethanolamine (R02057, EC 2.7.8.1). Catalysed by choline/ethanolamine phosphotransferase: CEPT1.

## Further reactions
- Phosphatidylserine => Phosphatidylethanolamine. Phosphatidylserine <=> Phosphatidylethanolamine + CO2 (R02055, EC 4.1.1.65). Catalysed by phosphatidylserine decarboxylase: PISD (137484861).
- Choline => Acetylcholine. Acetyl-CoA + Choline <=> CoA + Acetylcholine (R01023, EC 2.3.1.6). Catalysed by choline O-acetyltransferase: CHAT (137477898).
- Acetylcholine => Choline. Acetylcholine + H2O <=> Choline + Acetate (R01026, EC 3.1.1.7). Catalysed by acetylcholinesterase: ACHE (137467981).
- Choline phosphate => Choline. Choline phosphate + H2O <=> Choline + Orthophosphate (R06871, EC 3.1.3.75). Catalysed by phosphoethanolamine/phosphocholine phosphatase: PHOSPHO1 (137486561).
- Phosphatidylcholine => Phosphatidate. Phosphatidylcholine + H2O <=> Phosphatidate + Choline (R01310, EC 3.1.4.4). Catalysed by phospholipase D1/2: PLD1 (137479746); phospholipase D3/4: PLD4 (137475200).
- Phosphatidate => 1,2-Diacyl-sn-glycerol. Phosphatidate + H2O <=> 1,2-Diacyl-sn-glycerol + Orthophosphate (R02239, EC 3.1.3.4). Catalysed by phospholipid phosphatase: PLPP2 (137462910), PLPP1 (137464639), PLPP3 (137478791); phosphatidate phosphatase LPIN: LPIN1 (137470287), LPIN2 (137474589), LPIN3 (137484017); diacylglycerol diphosphate phosphatase / phosphatidate phosphatase: PLPP5 (137463455), PLPP4 (137478362).
- 1,2-Diacyl-sn-glycerol => Phosphatidate. ATP + 1,2-Diacyl-sn-glycerol <=> ADP + Phosphatidate (R02240, EC 2.7.1.107). Catalysed by diacylglycerol kinase (ATP): DGKQ (137464564), DGKH (137469491), DGKI (137474357), DGKZ (137475832), DGKD (137480102), 137480200, 137482596, DGKE (137485260), DGKB (137485405).
- Phosphatidylcholine => 1-Acyl-sn-glycero-3-phosphocholine. Phosphatidylcholine + H2O <=> 1-Acyl-sn-glycero-3-phosphocholine + Fatty acid (R01315, EC 3.1.1.4). Catalysed by secretory phospholipase A2: 137461733, 137468880, PLA2G12A (137472367), PLA2G12B (137477773), PLA2G10 (137483571), PLA2G1B (137484833); phospholipase B1, membrane-associated: PLB1 (137471319); cytosolic phospholipase A2: PLA2G4B (137475769), 137476581.
- 1-Acyl-sn-glycero-3-phosphocholine => Phosphatidylcholine. Acyl-CoA + 1-Acyl-sn-glycero-3-phosphocholine <=> CoA + Phosphatidylcholine (R01318, EC 2.3.1.23). Catalysed by lysophosphatidylcholine acyltransferase / lyso-PAF acetyltransferase: LPCAT1 (137476685), LPCAT2 (137481206); lysophospholipid acyltransferase 5: LPCAT3 (137469764).
- 1-Acyl-sn-glycero-3-phosphocholine => sn-Glycero-3-phosphocholine. 1-Acyl-sn-glycero-3-phosphocholine + H2O <=> sn-Glycero-3-phosphocholine + Fatty acid (R02746, EC 3.1.1.5). Catalysed by lysophospholipase III: PLA2G15 (137481215); phospholipase B1, membrane-associated: PLB1; lysophospholipid hydrolase: PNPLA6 (137467395), PNPLA7 (137486334).
- sn-Glycero-3-phosphocholine => sn-Glycerol 3-phosphate + Choline. sn-Glycero-3-phosphocholine + H2O <=> Choline + sn-Glycerol 3-phosphate (R01030, EC 3.1.4.2). Catalysed by glycerophosphocholine phosphodiesterase GPCPD1: GPCPD1 (137471856); glycerophosphocholine phosphodiesterase: GDPD5 (137468606).
- sn-Glycerol 3-phosphate <=> Glycerone phosphate. sn-Glycerol 3-phosphate + NAD+ <=> Glycerone phosphate + NADH + H+ (R00842, EC 1.1.1.8). Catalysed by glycerol-3-phosphate dehydrogenase (NAD+): 137476892, GPD1L (137483194), GPD1 (137486922).
- Glycerone phosphate => Acylglycerone phosphate. Acyl-CoA + Glycerone phosphate <=> CoA + Acylglycerone phosphate (R01013, EC 2.3.1.42). Catalysed by glyceronephosphate O-acyltransferase: GNPAT (137471093).
- 1-Acyl-sn-glycerol 3-phosphate => Phosphatidate. Phosphatidate + CoA <=> 1-Acyl-sn-glycerol 3-phosphate + Acyl-CoA (R02241, EC 2.3.1.51). Catalysed by lysocardiolipin and lysophospholipid acyltransferase: LCLAT1 (137471593); lysophosphatidic acid acyltransferase / lysophosphatidylinositol acyltransferase: AGPAT3 (137468200), AGPAT4 (137471156); lysophosphatidiate acyltransferase: AGPAT5 (137470385).
- sn-Glycerol 3-phosphate <=> Glycerone phosphate. sn-Glycerol 3-phosphate + FAD <=> Glycerone phosphate + FADH2 (R00848, EC 1.1.5.3). Catalysed by glycerol-3-phosphate dehydrogenase: GPD2 (137476744).
- sn-Glycerol 3-phosphate => 1-Acyl-sn-glycerol 3-phosphate. sn-Glycerol 3-phosphate + Acyl-CoA <=> 1-Acyl-sn-glycerol 3-phosphate + CoA (R00851, EC 2.3.1.15). Catalysed by glycerol-3-phosphate O-acyltransferase 1/2: GPAM (137478299).
- CDP-glycerol => sn-Glycerol 3-phosphate. CDP-glycerol + H2O <=> CMP + sn-Glycerol 3-phosphate (R00855, EC 3.6.1.16). Catalysed by manganese-dependent ADP-ribose/CDP-alcohol diphosphatase: ADPRM (137485068).
- 2-Acyl-sn-glycero-3-phosphocholine => sn-Glycero-3-phosphocholine. 2-Acyl-sn-glycero-3-phosphocholine + H2O <=> sn-Glycero-3-phosphocholine + Fatty acid (R02747, EC 3.1.1.5). Catalysed by lysophospholipase II: LYPLA2 (137462476); phospholipase B1, membrane-associated: PLB1; lysophospholipid hydrolase: PNPLA6, PNPLA7.
- Phosphatidylethanolamine => Phosphatidate. Phosphatidylethanolamine + H2O <=> Ethanolamine + Phosphatidate (R02051, EC 3.1.4.4). Catalysed by phospholipase D1/2: PLD1; phospholipase D3/4: PLD4.
- Phosphatidylethanolamine => Ethanolamine phosphate + 1,2-Diacyl-sn-glycerol. Phosphatidylethanolamine + H2O <=> 1,2-Diacyl-sn-glycerol + Ethanolamine phosphate (R02052, EC 3.1.4.62). Catalysed by sphingomyelin synthase / ceramide phosphoethanolamine synthase / phosphatidylethanolamine phospholipase C: SGMS2 (137472380), SGMS1 (137477807); ceramide phosphoethanolamine synthase / phosphatidylethanolamine phospholipase C: SAMD8 (137477964).
- Ethanolamine phosphate => Acetaldehyde. Ethanolamine phosphate + H2O <=> Acetaldehyde + Ammonia + Orthophosphate (R00748, EC 4.2.3.2). Catalysed by ethanolamine-phosphate phospho-lyase: ETNPPL (137472373).
- Ethanolamine phosphate => Ethanolamine. Ethanolamine phosphate + H2O <=> Ethanolamine + Orthophosphate (R06870, EC 3.1.3.75). Catalysed by phosphoethanolamine/phosphocholine phosphatase: PHOSPHO1.
- Phosphatidylethanolamine => 1-Acyl-sn-glycero-3-phosphoethanolamine. Phosphatidylethanolamine + H2O <=> 1-Acyl-sn-glycero-3-phosphoethanolamine + Fatty acid (R02053, EC 3.1.1.4). Catalysed by secretory phospholipase A2: 137461733, 137468880, PLA2G12A, PLA2G12B, PLA2G10, PLA2G1B; phospholipase B1, membrane-associated: PLB1; cytosolic phospholipase A2: PLA2G4B, 137476581.
- 1-Acyl-sn-glycero-3-phosphoethanolamine => sn-Glycero-3-phosphoethanolamine. 1-Acyl-sn-glycero-3-phosphoethanolamine + H2O <=> Fatty acid + sn-Glycero-3-phosphoethanolamine (R03416, EC 3.1.1.5). Catalysed by phospholipase B1, membrane-associated: PLB1; lysophospholipid hydrolase: PNPLA6, PNPLA7.
- sn-Glycero-3-phosphoethanolamine => Ethanolamine + sn-Glycerol 3-phosphate. sn-Glycero-3-phosphoethanolamine + H2O <=> Ethanolamine + sn-Glycerol 3-phosphate (R01470, EC 3.1.4.2). Catalysed by glycerophosphocholine phosphodiesterase GPCPD1: GPCPD1; glycerophosphocholine phosphodiesterase: GDPD5.
- 1-Acyl-sn-glycero-3-phosphoethanolamine => Phosphatidylethanolamine. Phosphatidylethanolamine + CoA <=> 1-Acyl-sn-glycero-3-phosphoethanolamine + Acyl-CoA (R04480, EC 2.3.1.23). Catalysed by lysophospholipid acyltransferase 5: LPCAT3.
- 2-Acyl-sn-glycero-3-phosphoethanolamine => sn-Glycero-3-phosphoethanolamine. 2-Acyl-sn-glycero-3-phosphoethanolamine + H2O <=> Fatty acid + sn-Glycero-3-phosphoethanolamine (R03417, EC 3.1.1.5). Catalysed by lysophospholipase II: LYPLA2; phospholipase B1, membrane-associated: PLB1; lysophospholipid hydrolase: PNPLA6, PNPLA7.
- Phosphatidylethanolamine => Phosphatidylserine. Phosphatidylethanolamine + L-Serine <=> Phosphatidylserine + Ethanolamine (R07376, EC 2.7.8.29). Catalysed by phosphatidylserine synthase 2: PTDSS2 (137476241).
- CDP-diacylglycerol => Phosphatidylglycerophosphate. CDP-diacylglycerol + sn-Glycerol 3-phosphate <=> CMP + Phosphatidylglycerophosphate (R01801, EC 2.7.8.5). Catalysed by CDP-diacylglycerol---glycerol-3-phosphate 3-phosphatidyltransferase: PGS1 (137485376).
- CDP-diacylglycerol + Phosphatidylglycerol => Cardiolipin. Phosphatidylglycerol + CDP-diacylglycerol <=> Cardiolipin + CMP (R02030, EC 2.7.8.41). Catalysed by cardiolipin synthase (CMP-forming): CRLS1 (137471848).
- Monolysocardiolipin => Cardiolipin. Acyl-CoA + Monolysocardiolipin <=> CoA + Cardiolipin (R09037, EC 2.3.1.-). Catalysed by lysocardiolipin and lysophospholipid acyltransferase: LCLAT1.
- 1-Acylglycerophosphoinositol => 1-Phosphatidyl-D-myo-inositol. Acyl-CoA + 1-Acylglycerophosphoinositol <=> CoA + 1-Phosphatidyl-D-myo-inositol (R09034, EC 2.3.1.-). Catalysed by lysocardiolipin and lysophospholipid acyltransferase: LCLAT1; lysophosphatidic acid acyltransferase / lysophosphatidylinositol acyltransferase: AGPAT3, AGPAT4.
- 1-Acyl-sn-glycero-3-phosphoserine => Phosphatidylserine. Acyl-CoA + 1-Acyl-sn-glycero-3-phosphoserine <=> CoA + Phosphatidylserine (R09035, EC 2.3.1.-). Catalysed by lysophospholipid acyltransferase 5: LPCAT3.
- 1-Acyl-sn-glycero-3-phosphoglycerol => Phosphatidylglycerol. Acyl-CoA + 1-Acyl-sn-glycero-3-phosphoglycerol <=> CoA + Phosphatidylglycerol (R09036, EC 2.3.1.-). Catalysed by lysophosphatidylcholine acyltransferase / lyso-PAF acetyltransferase: LPCAT1, LPCAT2; lysocardiolipin and lysophospholipid acyltransferase: LCLAT1; lysophosphatidylglycerol acyltransferase 1: LPGAT1 (137471418).

Name of this pathway: Glycerophospholipid metabolism - Anomalospiza imberbis (cuckoo-finch)
KEGG pathway aib00564
Class: Metabolism > Lipid metabolism

## Modules complete in this genome
- Phosphatidylcholine (PC) biosynthesis, choline => PC (M00090)
- Phosphatidylethanolamine (PE) biosynthesis, ethanolamine => PE (M00092)
